A KEGG organism pathway
Organism: Serratia plymuthica AS9 (Prokaryotes > Bacteria > Enterobacteria > Serratia)
The steps and any description are KEGG's general ones. This genome's genes are matched to them by orthology.

Genes:
  SerAS9_4776: Arginase/agmatinase/formiminoglutamase [K01476; EC 3.5.3.1]
  SerAS9_4252: Ornithine decarboxylase [K01581; EC 4.1.1.17]

Name of this pathway: Efferocytosis - Serratia plymuthica AS9
KEGG pathway srr04148
Class: Cellular Processes > Transport and catabolism
